# Cytoskeleton organisation > microtubular network > alpha-beta-Tubulin heterodimer > component beta-Tubulin

Organism: Beta vulgaris
Source: MapMan bin assignment (PLAZA 5.0)

Genes assigned to this bin (4):
EL10Ac1g02189, EL10Ac3g07267, EL10Ac5g12782, EL10Ac5g13058

Identifier: 20.1.1.2
Parent bin: Cytoskeleton organisation > microtubular network > alpha-beta-Tubulin heterodimer
